# Solute transport > channels > mechanosensitive cation channel (MCA)

Organism: Citrus clementina
Source: MapMan bin assignment (PLAZA 5.0)

Genes assigned to this bin (2):
- LOC18037412 (protein MID1-COMPLEMENTING ACTIVITY 1)
- LOC18045119 (protein MID1-COMPLEMENTING ACTIVITY 1)

Identifier: 24.3.6
Parent bin: Solute transport > channels
